One carbon pool by folate - Leptotrichia hofstadii
KEGG pathway lhf00670
Organism: Leptotrichia hofstadii (Prokaryotes > Bacteria > Fusobacteriota > Leptotrichia)
Derived from the reference map by orthology, which does not show that the pathway is active here.
Only part of this genome's gene assignments is listed here.
Class: Metabolism > Metabolism of cofactors and vitamins

C1-unit interconversion, prokaryotes (module M00140, complete in this genome)
(1) Tetrahydrofolate <=> 5,10-Methylenetetrahydrofolate. 5,10-Methylenetetrahydrofolate + Glycine + H2O <=> Tetrahydrofolate + L-Serine (R00945, EC 2.1.2.1). Catalysed by glycine hydroxymethyltransferase: glyA (JCM16775_1108).
(2) 5,10-Methylenetetrahydrofolate <=> 5,10-Methenyltetrahydrofolate. 5,10-Methylenetetrahydrofolate + NADP+ <=> 5,10-Methenyltetrahydrofolate + NADPH (R01220, EC 1.5.1.5). Catalysed by methylenetetrahydrofolate dehydrogenase (NADP+) / methenyltetrahydrofolate cyclohydrolase: JCM16775_2187.
(3) 5,10-Methenyltetrahydrofolate <=> 10-Formyltetrahydrofolate. 5,10-Methenyltetrahydrofolate + H2O <=> 10-Formyltetrahydrofolate + H+ (R01655, EC 3.5.4.9). Catalysed by methylenetetrahydrofolate dehydrogenase (NADP+) / methenyltetrahydrofolate cyclohydrolase: JCM16775_2187.
(4) 10-Formyltetrahydrofolate <=> Tetrahydrofolate. Tetrahydrofolate + Formate + ATP <=> ADP + Orthophosphate + 10-Formyltetrahydrofolate (R00943, EC 6.3.4.3). Catalysed by formate--tetrahydrofolate ligase: JCM16775_0811.

Further reactions
- L-Methionine => S-Adenosyl-L-methionine. Orthophosphate + Diphosphate + S-Adenosyl-L-methionine <=> ATP + L-Methionine + H2O (R00177, EC 2.5.1.6). Catalysed by S-adenosylmethionine synthetase: JCM16775_1522.
- 5-Methyltetrahydrofolate <=> Tetrahydrofolate. 5-Methyltetrahydrofolate + L-Homocysteine <=> Tetrahydrofolate + L-Methionine (R00946, EC 2.1.1.13). Catalysed by 5-methyltetrahydrofolate--homocysteine methyltransferase: JCM16775_1507.
- 5,10-Methylenetetrahydrofolate <=> Dihydrofolate. dUMP + 5,10-Methylenetetrahydrofolate <=> Dihydrofolate + dTMP (R02101, EC 2.1.1.45). Catalysed by thymidylate synthase: JCM16775_1851.
- Dihydrofolate <=> Tetrahydrofolate. Tetrahydrofolate + NAD+ <=> Dihydrofolate + NADH + H+ (R00936, EC 1.5.1.3). Catalysed by dihydrofolate reductase: JCM16775_1850.
- Dihydrofolate <=> Tetrahydrofolate. Tetrahydrofolate + NADP+ <=> Dihydrofolate + NADPH + H+ (R00939, EC 1.5.1.3). Catalysed by dihydrofolate reductase: JCM16775_1850.
- 5,10-Methylenetetrahydrofolate => 5-Methyltetrahydrofolate. 5-Methyltetrahydrofolate + NAD+ <=> 5,10-Methylenetetrahydrofolate + NADH + H+ (R07168, EC 1.5.1.54). Catalysed by methylenetetrahydrofolate reductase (NADH): JCM16775_2089.
- Folinic acid => 5,10-Methenyltetrahydrofolate. ATP + Folinic acid + H+ <=> ADP + Orthophosphate + 5,10-Methenyltetrahydrofolate (R02301, EC 6.3.3.2). Catalysed by 5-formyltetrahydrofolate cyclo-ligase: JCM16775_2077.
- 5,10-Methenyltetrahydrofolate => Tetrahydrofolate. 5'-Phosphoribosylglycinamide + 5,10-Methenyltetrahydrofolate + H2O <=> 5'-Phosphoribosyl-N-formylglycinamide + Tetrahydrofolate (R04326, EC 2.1.2.2). Catalysed by phosphoribosylglycinamide formyltransferase 1: JCM16775_1664.
- 10-Formyltetrahydrofolate <=> Tetrahydrofolate. 10-Formyltetrahydrofolate + 5'-Phosphoribosylglycinamide <=> Tetrahydrofolate + 5'-Phosphoribosyl-N-formylglycinamide (R04325, EC 2.1.2.2). Catalysed by phosphoribosylglycinamide formyltransferase 1: JCM16775_1664.
- 10-Formyltetrahydrofolate <=> Tetrahydrofolate. 10-Formyltetrahydrofolate + 1-(5'-Phosphoribosyl)-5-amino-4-imidazolecarboxamide <=> Tetrahydrofolate + 1-(5'-Phosphoribosyl)-5-formamido-4-imidazolecarboxamide (R04560, EC 2.1.2.3). Catalysed by phosphoribosylaminoimidazolecarboxamide formyltransferase / IMP cyclohydrolase: purH (JCM16775_1635).
- Folate => Tetrahydrofolate. Tetrahydrofolate + 2 NAD+ <=> Folate + 2 NADH + 2 H+ (R00937, EC 1.5.1.3). Catalysed by dihydrofolate reductase: JCM16775_1850.
- Folate => Tetrahydrofolate. Tetrahydrofolate + 2 NADP+ <=> Folate + 2 NADPH + 2 H+ (R00940, EC 1.5.1.3). Catalysed by dihydrofolate reductase: JCM16775_1850.
- Folate <=> Dihydrofolate. Dihydrofolate + NAD+ <=> Folate + NADH + H+ (R02235, EC 1.5.1.3). Catalysed by dihydrofolate reductase: JCM16775_1850.
- Folate <=> Dihydrofolate. Dihydrofolate + NADP+ <=> Folate + NADPH + H+ (R02236, EC 1.5.1.3). Catalysed by dihydrofolate reductase: JCM16775_1850.

Other genes on the map
- lpdA (JCM16775_0839): dihydrolipoyl dehydrogenase [K00382; EC 1.8.1.4]

Modules complete in this genome
- Tetrahydrofolate biosynthesis, GTP => THF (M00126)
- C1-unit interconversion, prokaryotes (M00140)
